Regulon: Sevir.6G252400 targets
Species: Setaria viridis
Database: PlantRegMap
Method: promoter scan with the factor's binding motif, no further support

Genes with the motif in their promoter (806):
Sevir.9G111900, Sevir.5G078500, Sevir.7G280500, Sevir.1G078600, Sevir.1G215100, Sevir.9G327400, Sevir.2G281800, Sevir.3G169900, Sevir.8G128400, Sevir.7G122900, Sevir.5G259600, Sevir.3G022200, Sevir.9G369800, Sevir.8G007200, Sevir.9G028200, Sevir.5G366300, Sevir.6G185400, Sevir.4G130800, Sevir.2G303300, Sevir.4G132100, Sevir.7G330700, Sevir.9G324400, Sevir.4G029900, Sevir.5G386000, Sevir.6G220600,
Sevir.7G107700, Sevir.8G150400, Sevir.8G215300, Sevir.2G408700, Sevir.4G135900, Sevir.5G048700, Sevir.5G311800, Sevir.2G312600, Sevir.9G143300, Sevir.3G278900, Sevir.2G355800, Sevir.9G098200, Sevir.9G317600, Sevir.9G282000, Sevir.4G239600, Sevir.7G322500, Sevir.3G361500, Sevir.1G094900, Sevir.7G327100, Sevir.5G325200, Sevir.8G045500, Sevir.9G389400, Sevir.9G404300, Sevir.4G303900, Sevir.2G450000,
Sevir.8G153200, Sevir.6G125700, Sevir.5G157300, Sevir.6G170400, Sevir.6G187400, Sevir.8G151500, Sevir.9G301600, Sevir.4G122800, Sevir.8G199600, Sevir.5G455000, Sevir.4G052800, Sevir.4G204900, Sevir.3G418000, Sevir.2G361200, Sevir.1G290000, Sevir.2G193500, Sevir.3G100600, Sevir.9G542500, Sevir.6G197800, Sevir.5G135500, Sevir.9G303400, Sevir.8G165000, Sevir.3G037800, Sevir.5G412100, Sevir.9G011900,
Sevir.5G097000, Sevir.4G272100, Sevir.6G162300, Sevir.3G093200, Sevir.9G445000, Sevir.4G304700, Sevir.8G141100, Sevir.5G448000, Sevir.2G015400, Sevir.2G254200, Sevir.3G085900, Sevir.7G192800, Sevir.9G297700, Sevir.9G272100, Sevir.8G133000, Sevir.5G209400, Sevir.2G278400, Sevir.3G082600, Sevir.7G032400, Sevir.2G004400, Sevir.2G192200, Sevir.6G246500, Sevir.9G320500, Sevir.5G009900, Sevir.2G421200,
Sevir.5G086700, Sevir.8G238600, Sevir.5G158900, Sevir.6G095200, Sevir.7G228500, Sevir.6G080500, Sevir.9G201900, Sevir.5G396700, Sevir.9G117200, Sevir.9G098300, Sevir.4G088000, Sevir.7G032500, Sevir.7G191900, Sevir.8G052100, Sevir.7G036700, Sevir.4G247400, Sevir.2G223000, Sevir.3G400100, Sevir.4G165900, Sevir.5G380500, Sevir.2G106300, Sevir.4G137500, Sevir.3G338000, Sevir.6G192900, Sevir.5G092900,
Sevir.9G297600, Sevir.5G235400, Sevir.9G566900, Sevir.4G282100, Sevir.7G197500, Sevir.2G033500, Sevir.5G156500, Sevir.7G305600, Sevir.9G573900, Sevir.6G070600, Sevir.7G286200, Sevir.8G126700, Sevir.9G356800, Sevir.4G217700, Sevir.1G043900, Sevir.3G347900, Sevir.7G317500, Sevir.3G051900, Sevir.1G262900, Sevir.5G432700, Sevir.4G044400, Sevir.2G323400, Sevir.9G498500, Sevir.7G095400, Sevir.1G276100,
Sevir.9G239100, Sevir.J005200, Sevir.3G073500, Sevir.1G296700, Sevir.9G482200, Sevir.6G234900, Sevir.2G002400, Sevir.2G299300, Sevir.7G044600, Sevir.4G188900, Sevir.4G235100, Sevir.1G317100, Sevir.5G285500, Sevir.9G003500, Sevir.7G185000, Sevir.2G427900, Sevir.2G170500, Sevir.3G336700, Sevir.3G024000, Sevir.2G426000, Sevir.9G522600, Sevir.2G048700, Sevir.8G126900, Sevir.8G226300, Sevir.5G063500,
Sevir.9G179200, Sevir.5G298600, Sevir.8G051700, Sevir.1G311700, Sevir.5G337000, Sevir.1G156800, Sevir.8G177500, Sevir.3G041500, Sevir.9G279000, Sevir.1G022300, Sevir.2G090600, Sevir.3G191100, Sevir.9G560800, Sevir.9G097100, Sevir.2G433200, Sevir.3G271800, Sevir.9G146500, Sevir.3G212400, Sevir.1G025900, Sevir.1G364500, Sevir.7G039500, Sevir.9G553400, Sevir.3G108300, Sevir.6G021500, Sevir.8G087300,
Sevir.9G470900, Sevir.9G094900, Sevir.4G002700, Sevir.4G193700, Sevir.9G097000, Sevir.6G012000, Sevir.7G129600, Sevir.3G068400, Sevir.5G353600, Sevir.3G271400, Sevir.7G036400, Sevir.3G124200, Sevir.5G390400, Sevir.9G046000, Sevir.9G485000, Sevir.6G006000, Sevir.3G001600, Sevir.8G224700, Sevir.9G140700, Sevir.6G017300, Sevir.9G300600, Sevir.3G287000, Sevir.8G261000, Sevir.1G312200, Sevir.9G051000,
Sevir.3G346900, Sevir.8G149700, Sevir.7G044400, Sevir.1G114600, Sevir.1G045500, Sevir.9G223800, Sevir.7G286500, Sevir.2G269900, Sevir.3G273400, Sevir.4G001900, Sevir.8G126200, Sevir.3G135000, Sevir.7G290400, Sevir.8G022800, Sevir.4G212100, Sevir.8G156700, Sevir.4G153800, Sevir.9G489900, Sevir.5G281700, Sevir.5G062700, Sevir.3G379200, Sevir.3G136000, Sevir.3G305900, Sevir.2G237600, Sevir.3G194200,
Sevir.J003300, Sevir.3G266400, Sevir.5G317900, Sevir.9G511900, Sevir.9G056200, Sevir.3G385600, Sevir.9G515600, Sevir.7G018300, Sevir.4G069800, Sevir.1G185100, Sevir.3G134400, Sevir.2G063600, Sevir.6G148200, Sevir.6G148300, Sevir.2G294500, Sevir.9G525000, Sevir.1G383600, Sevir.5G211300, Sevir.3G080500, Sevir.4G006200, Sevir.5G091600, Sevir.8G156500, Sevir.7G243300, Sevir.6G164200, Sevir.2G455900,
Sevir.2G115700, Sevir.2G039500, Sevir.8G160600, Sevir.9G027500, Sevir.7G205200, Sevir.7G312100, Sevir.1G353000, Sevir.3G203300, Sevir.2G390900, Sevir.7G184000, Sevir.7G102900, Sevir.3G287700, Sevir.3G022500, Sevir.4G172200, Sevir.2G356400, Sevir.2G413500, Sevir.3G273200, Sevir.8G189000, Sevir.5G217900, Sevir.2G333000, Sevir.2G318500, Sevir.6G026000, Sevir.5G154000, Sevir.9G492900, Sevir.1G229300,
Sevir.9G110500, Sevir.9G032000, Sevir.6G239600, Sevir.5G445100, Sevir.2G287400, Sevir.8G144200, Sevir.2G109900, Sevir.9G387700, Sevir.9G397600, Sevir.2G195200, Sevir.1G095700, Sevir.3G298200, Sevir.3G402400, Sevir.1G265700, Sevir.3G014700, Sevir.5G273300, Sevir.1G132300, Sevir.9G404400, Sevir.1G078800, Sevir.2G275600, Sevir.7G013000, Sevir.5G208800, Sevir.5G439900, Sevir.7G089600, Sevir.5G469300,
Sevir.3G073400, Sevir.8G227800, Sevir.5G256200, Sevir.9G500000, Sevir.2G268500, Sevir.2G220700, Sevir.2G091200, Sevir.5G223200, Sevir.4G291600, Sevir.1G351100, Sevir.1G006200, Sevir.2G367500, Sevir.9G011500, Sevir.9G559200, Sevir.2G277300, Sevir.9G438000, Sevir.8G259000, Sevir.7G123800, Sevir.3G059000, Sevir.2G128300, Sevir.2G163000, Sevir.6G080300, Sevir.3G092200, Sevir.9G386700, Sevir.9G429800,
Sevir.2G355700, Sevir.7G031000, Sevir.1G358500, Sevir.8G007300, Sevir.5G438200, Sevir.5G152500, Sevir.2G163600, Sevir.6G085300, Sevir.9G079400, Sevir.7G018200, Sevir.8G192100, Sevir.5G105700, Sevir.7G053200, Sevir.6G245900, Sevir.9G433000, Sevir.8G088500, Sevir.7G261100, Sevir.9G328000, Sevir.1G382600, Sevir.3G394700, Sevir.1G070900, Sevir.4G014900, Sevir.9G333800, Sevir.3G299600, Sevir.2G048300,
Sevir.1G175100, Sevir.8G205400, Sevir.3G244900, Sevir.4G238200, Sevir.5G162600, Sevir.5G281600, Sevir.3G040600, Sevir.8G043600, Sevir.7G084900, Sevir.3G301600, Sevir.1G224000, Sevir.6G083800, Sevir.9G568100, Sevir.2G034900, Sevir.2G021300, Sevir.5G383400, Sevir.3G090700, Sevir.2G119000, Sevir.2G003400, Sevir.2G170700, Sevir.5G003200, Sevir.4G251300, Sevir.6G076200, Sevir.1G202200, Sevir.8G113500,
Sevir.3G074900, Sevir.1G202900, Sevir.1G229400, Sevir.4G083900, Sevir.7G196800, Sevir.7G239500, Sevir.1G224600, Sevir.7G132000, Sevir.4G265000, Sevir.3G037200, Sevir.5G287800, Sevir.4G009100, Sevir.7G240300, Sevir.9G536300, Sevir.2G009100, Sevir.5G153500, Sevir.8G096200, Sevir.9G538300, Sevir.9G391900, Sevir.6G055100, Sevir.4G002600, Sevir.2G199500, Sevir.2G319300, Sevir.9G448800, Sevir.9G519800,
Sevir.5G396400, Sevir.3G293500, Sevir.9G028300, Sevir.5G045900, Sevir.4G008500, Sevir.8G033300, Sevir.8G101800, Sevir.9G040000, Sevir.6G164400, Sevir.5G309300, Sevir.7G072300, Sevir.9G523500, Sevir.7G073600, Sevir.5G016300, Sevir.4G047000, Sevir.8G115500, Sevir.9G337600, Sevir.2G286200, Sevir.2G237200, Sevir.2G308100, Sevir.8G011300, Sevir.8G085900, Sevir.2G221100, Sevir.1G069800, Sevir.3G186000,
Sevir.8G187500, Sevir.5G305200, Sevir.9G228300, Sevir.1G208900, Sevir.3G359500, Sevir.2G172600, Sevir.2G055700, Sevir.4G098700, Sevir.8G224600, Sevir.9G318800, Sevir.1G048200, Sevir.7G078400, Sevir.5G374100, Sevir.3G033500, Sevir.5G090900, Sevir.9G289000, Sevir.6G018600, Sevir.4G240900, Sevir.1G332400, Sevir.1G068900, Sevir.4G155200, Sevir.9G405700, Sevir.4G289000, Sevir.2G418500, Sevir.2G295400,
Sevir.9G115500, Sevir.9G150200, Sevir.7G135800, Sevir.7G161600, Sevir.3G186500, Sevir.1G356200, Sevir.9G019700, Sevir.9G003100, Sevir.2G284600, Sevir.9G452300, Sevir.7G308500, Sevir.6G072200, Sevir.6G169600, Sevir.8G135900, Sevir.1G129600, Sevir.8G108900, Sevir.2G271200, Sevir.7G065500, Sevir.6G019500, Sevir.1G312300, Sevir.2G369900, Sevir.5G440200, Sevir.4G007900, Sevir.1G323800, Sevir.3G411300,
Sevir.2G443300, Sevir.3G399400, Sevir.6G072900, Sevir.4G000500, Sevir.3G011300, Sevir.2G430200, Sevir.4G268500, Sevir.2G192900, Sevir.8G203000, Sevir.3G098300, Sevir.9G367800, Sevir.5G467000, Sevir.3G097800, Sevir.4G210800, Sevir.3G059300, Sevir.9G504500, Sevir.1G267900, Sevir.2G324700, Sevir.6G216800, Sevir.3G311700, Sevir.9G297800, Sevir.6G244800, Sevir.2G007000, Sevir.3G383400, Sevir.3G337500,
Sevir.9G385000, Sevir.1G048100, Sevir.6G018800, Sevir.3G306300, Sevir.3G288200, Sevir.2G167400, Sevir.7G234600, Sevir.1G057800, Sevir.3G110000, Sevir.2G117500, Sevir.8G185600, Sevir.1G064200, Sevir.7G107800, Sevir.4G283100, Sevir.9G149100, Sevir.4G304600, Sevir.8G049800, Sevir.9G401600, Sevir.7G206900, Sevir.6G203500, Sevir.2G103700, Sevir.9G313300, Sevir.5G189900, Sevir.8G068300, Sevir.7G317400,
Sevir.4G286100, Sevir.6G057700, Sevir.2G412100, Sevir.7G138300, Sevir.7G335000, Sevir.4G280400, Sevir.7G269600, Sevir.2G229800, Sevir.6G087200, Sevir.9G473700, Sevir.9G578100, Sevir.3G072800, Sevir.9G314400, Sevir.3G255700, Sevir.5G006800, Sevir.8G026300, Sevir.5G069500, Sevir.8G142400, Sevir.9G232600, Sevir.3G216200, Sevir.1G115400, Sevir.1G242300, Sevir.6G183700, Sevir.6G045400, Sevir.4G271700,
Sevir.8G148900, Sevir.2G438600, Sevir.9G179900, Sevir.9G387400, Sevir.3G110500, Sevir.9G233600, Sevir.6G044200, Sevir.1G217900, Sevir.2G220400, Sevir.7G072200, Sevir.8G211300, Sevir.3G095700, Sevir.8G252800, Sevir.1G178100, Sevir.2G096400, Sevir.5G257400, Sevir.4G222700, Sevir.9G268200, Sevir.4G218600, Sevir.4G002500, Sevir.9G367200, Sevir.1G131300, Sevir.1G236300, Sevir.7G006800, Sevir.5G047500,
Sevir.9G427500, Sevir.3G185400, Sevir.6G094600, Sevir.9G220200, Sevir.9G457500, Sevir.1G136400, Sevir.5G333200, Sevir.4G224100, Sevir.3G120700, Sevir.4G237700, Sevir.7G019300, Sevir.3G301100, Sevir.6G243000, Sevir.7G143500, Sevir.8G241000, Sevir.4G301600, Sevir.9G044500, Sevir.2G326600, Sevir.8G107700, Sevir.6G259900, Sevir.3G210200, Sevir.2G351700, Sevir.3G291500, Sevir.3G061800, Sevir.9G164200,
Sevir.3G090100, Sevir.7G168800, Sevir.2G230900, Sevir.9G361200, Sevir.6G199600, Sevir.8G189900, Sevir.9G339800, Sevir.3G226800, Sevir.5G028900, Sevir.9G156400, Sevir.3G065000, Sevir.7G069300, Sevir.8G134400, Sevir.7G274200, Sevir.1G351000, Sevir.5G313300, Sevir.8G085700, Sevir.6G155200, Sevir.7G137300, Sevir.9G288000, Sevir.8G026200, Sevir.2G020400, Sevir.2G411800, Sevir.3G132500, Sevir.2G091400,
Sevir.2G376700, Sevir.5G427300, Sevir.5G249200, Sevir.9G556500, Sevir.9G238900, Sevir.1G141700, Sevir.4G138600, Sevir.8G255500, Sevir.9G298800, Sevir.3G361700, Sevir.9G024900, Sevir.1G071800, Sevir.4G022900, Sevir.5G049100, Sevir.3G137800, Sevir.9G103000, Sevir.4G024700, Sevir.7G123900, Sevir.5G440700, Sevir.3G212200, Sevir.6G076900, Sevir.8G136300, Sevir.3G259000, Sevir.4G207300, Sevir.3G390300,
Sevir.5G290700, Sevir.9G060800, Sevir.6G064600, Sevir.2G367600, Sevir.9G510700, Sevir.8G259700, Sevir.7G018900, Sevir.8G134700, Sevir.4G203800, Sevir.9G393800, Sevir.3G060100, Sevir.9G378600, Sevir.2G118400, Sevir.6G192700, Sevir.2G276300, Sevir.8G033500, Sevir.8G038300, Sevir.9G105100, Sevir.5G256800, Sevir.9G293000, Sevir.5G011100, Sevir.1G175700, Sevir.7G299700, Sevir.9G442500, Sevir.5G433400,
Sevir.2G105100, Sevir.2G289500, Sevir.7G106500, Sevir.6G017100, Sevir.2G034600, Sevir.9G092500, Sevir.2G130300, Sevir.6G243700, Sevir.9G267600, Sevir.4G191900, Sevir.3G031000, Sevir.8G036800, Sevir.4G175700, Sevir.3G336500, Sevir.5G439600, Sevir.2G275100, Sevir.7G006900, Sevir.2G358000, Sevir.1G046200, Sevir.8G123100, Sevir.5G216000, Sevir.5G420700, Sevir.9G029600, Sevir.4G282000, Sevir.1G334300,
Sevir.7G068500, Sevir.3G080400, Sevir.3G087700, Sevir.6G131700, Sevir.8G111000, Sevir.9G037600, Sevir.1G052900, Sevir.5G056900, Sevir.6G181900, Sevir.3G365100, Sevir.1G255500, Sevir.2G026700, Sevir.2G119900, Sevir.9G419700, Sevir.3G038200, Sevir.9G578400, Sevir.5G197000, Sevir.2G023500, Sevir.1G190400, Sevir.9G294700, Sevir.2G397800, Sevir.1G354400, Sevir.6G073600, Sevir.3G196700, Sevir.8G042800,
Sevir.8G214900, Sevir.1G148100, Sevir.5G066400, Sevir.3G197200, Sevir.2G096100, Sevir.1G292500, Sevir.3G413500, Sevir.2G128900, Sevir.2G055400, Sevir.5G357100, Sevir.4G217500, Sevir.6G238400, Sevir.2G336300, Sevir.8G150800, Sevir.2G002700, Sevir.8G065200, Sevir.7G070800, Sevir.1G333000, Sevir.9G147000, Sevir.8G196500, Sevir.9G048800, Sevir.5G380900, Sevir.5G148300, Sevir.2G090400, Sevir.5G336200,
Sevir.8G197400, Sevir.1G085000, Sevir.1G063300, Sevir.5G432800, Sevir.7G213900, Sevir.1G007400, Sevir.5G245300, Sevir.3G126600, Sevir.4G096600, Sevir.1G153300, Sevir.4G064000, Sevir.3G403000, Sevir.3G036900, Sevir.1G138600, Sevir.9G201800, Sevir.7G100200, Sevir.4G287100, Sevir.1G254500, Sevir.9G438600, Sevir.4G250600, Sevir.9G113600, Sevir.5G075200, Sevir.1G100600, Sevir.2G053100, Sevir.6G092700,
Sevir.2G291200, Sevir.1G279300, Sevir.7G049000, Sevir.3G420300, Sevir.7G164200, Sevir.7G099000
